L-proline biosynthesis in Corynebacterium auriscanis

Class: Amino-acid biosynthesis. Proteins placed by automatic annotation (unreviewed entries).

Sub-pathway: L-glutamate 5-semialdehyde from L-glutamate
Step 2 of 2: glutamate-5-semialdehyde dehydrogenase (EC 1.2.1.41). Genes: proA (MA47_02390, A0A0A2DJ32)
  L-glutamate 5-semialdehyde + phosphate + NADP(+) = L-glutamyl 5-phosphate + NADPH + H(+) [RHEA:19541]

Sub-pathway: L-proline from L-glutamate 5-semialdehyde
Step 1 of 1: pyrroline-5-carboxylate reductase (EC 1.5.1.2). Genes: proC (MA47_04005, A0A0A2DLN7)
  L-proline + NADP(+) = (S)-1-pyrroline-5-carboxylate + NADPH + 2 H(+) [RHEA:14109]
  L-proline + NAD(+) = (S)-1-pyrroline-5-carboxylate + NADH + 2 H(+) [RHEA:14105]
